Riboflavin biosynthesis in Paremcibacter congregatus

Class: Cofactor biosynthesis. Proteins placed by automatic annotation (unreviewed entries).

Sub-pathway: 2-hydroxy-3-oxobutyl phosphate from D-ribulose 5-phosphate
Step 1 of 1: 3,4-dihydroxy-2-butanone-4-phosphate synthase (EC 4.1.99.12). Genes: ribB (CRD36_15155, A0A2G4YN19)
  D-ribulose 5-phosphate = (2S)-2-hydroxy-3-oxobutyl phosphate + formate + H(+) [RHEA:18457]

Sub-pathway: 5-amino-6-(D-ribitylamino)uracil from GTP
Step 1 of 4: GTP cyclohydrolase II (EC 3.5.4.25). Genes: ribA (CRD36_12930, A0A2G4YP73)
  GTP + 4 H2O = 2,5-diamino-6-hydroxy-4-(5-phosphoribosylamino)-pyrimidine + formate + 2 phosphate + 3 H(+) [RHEA:23704]
Step 2 of 4: diaminohydroxyphosphoribosylaminopyrimidine deaminase (EC 3.5.4.26); 5-amino-6-(5-phosphoribosylamino)uracil reductase (EC 1.1.1.193). Genes: ribD (CRD36_15165, A0A2G4YNM7)
  2,5-diamino-6-hydroxy-4-(5-phosphoribosylamino)-pyrimidine + H2O + H(+) = 5-amino-6-(5-phospho-D-ribosylamino)uracil + NH4(+) [RHEA:21868]
  5-amino-6-(5-phospho-D-ribitylamino)uracil + NADP(+) = 5-amino-6-(5-phospho-D-ribosylamino)uracil + NADPH + H(+) [RHEA:17845]

Sub-pathway: riboflavin from 2-hydroxy-3-oxobutyl phosphate and 5-amino-6-(D-ribitylamino)uracil
Step 1 of 2: 6,7-dimethyl-8-ribityllumazine synthase (EC 2.5.1.78). Genes: ribH (CRD36_15150, A0A2G4YN22), ribH (CRD36_03425, A0A2G4YTU0)
  (2S)-2-hydroxy-3-oxobutyl phosphate + 5-amino-6-(D-ribitylamino)uracil = 6,7-dimethyl-8-(1-D-ribityl)lumazine + phosphate + 2 H2O + H(+) [RHEA:26152]
